A6J610
Organism: Rattus norvegicus (translated from human by orthology)
Identifier: A6J610

Regulation collected from pathway and interaction resources:
Mapk1 inhibits A6J610 [SIGNOR, Sparser, iPTMnet; PMID 22028470]
A6J610 represses transcription of A6J610 [SIGNOR; PMID 22028471]
Creb1 (Cyclic AMP-responsive element-binding protein 1) induces transcription of A6J610 [ExTRI, NTNU.Curated, Pavlidis2021, RegNetwork, TRED, TRRUST, DoRothEA confidence A; PMID 14754893]
Crem induces transcription of A6J610 [ExTRI, NTNU.Curated; PMID 14754893]
Foxp3 regulates transcription of A6J610 [HTRIdb; PMID 20554955]
Binding partners, no direction known: App [HINT, InnateDB; PMID 21244100, 21832049]; Ncor2 [Cui2007, Wang]